# amino acid metabolism > degradation > aromatic aa > tryptophan

Organism: Physcomitrium patens
Source: MapMan bin assignment (MapMan 3, cosmoss V1.6)

Genes assigned to this bin (22):
Pp1s121_122V6.1 Pp1s121_122V6.2 Pp1s121_122V6.3 Pp1s121_122V6.4 Pp1s121_122V6.5 Pp1s121_122V6.6 Pp1s127_24V6.1 Pp1s13_134V6.1 Pp1s160_44V6.1 Pp1s160_44V6.2 Pp1s197_2V6.1 Pp1s197_2V6.2 Pp1s210_67V6.1 Pp1s23_342V6.1 Pp1s291_40V6.1 Pp1s370_59V6.1 Pp1s62_178V6.1 Pp1s69_250V6.1 Pp1s69_250V6.2 Pp1s7_64V6.1 Pp1s7_64V6.2 Pp1s83_160V6.1

Identifier: 13.2.6.3
Parent bin: amino acid metabolism > degradation > aromatic aa
